# Phytohormone action > ethylene > biosynthesis > 1-aminocyclopropane-1-carboxylate (ACC) oxidase

Organism: Ananas comosus
Source: MapMan bin assignment (PLAZA 5.0)

Genes assigned to this bin (3):
- Aco003285
- LOC109706842 (1-aminocyclopropane-1-carboxylate oxidase 2-like)
- LOC109710604 (1-aminocyclopropane-1-carboxylate oxidase 1)

Identifier: 11.5.1.2
Parent bin: Phytohormone action > ethylene > biosynthesis
